UMP biosynthesis via salvage pathway in Eshraghiella crossota DSM 2876

Class: Pyrimidine metabolism. Proteins placed by automatic annotation (unreviewed entries).

Sub-pathway: UMP from uracil
Step 1 of 1: uracil phosphoribosyltransferase (EC 2.4.2.9). Genes: upp (BUTYVIB_01785, D4S115)
  UMP + diphosphate = 5-phospho-alpha-D-ribose 1-diphosphate + uracil [RHEA:13017]
